L-serine biosynthesis in Klenkia soli

Class: Amino-acid biosynthesis. Proteins placed by automatic annotation (unreviewed entries).

Sub-pathway: L-serine from 3-phospho-D-glycerate
Step 1 of 3: phosphoglycerate dehydrogenase (EC 1.1.1.95); 2-oxoglutarate reductase (EC 1.1.1.399). Genes: SAMN05660199_01595 (A0A1H0HWE0)
  (2R)-3-phosphoglycerate + NAD(+) = 3-phosphooxypyruvate + NADH + H(+) [RHEA:12641]
  (R)-2-hydroxyglutarate + NAD(+) = 2-oxoglutarate + NADH + H(+) [RHEA:49612]
Step 2 of 3: phosphoserine transaminase (EC 2.6.1.52). Genes: serC (SAMN05660199_01953, A0A1H0JFF0)
  O-phospho-L-serine + 2-oxoglutarate = 3-phosphooxypyruvate + L-glutamate [RHEA:14329]
  4-(phosphooxy)-L-threonine + 2-oxoglutarate = (R)-3-hydroxy-2-oxo-4-phosphooxybutanoate + L-glutamate [RHEA:16573]
Step 3 of 3: phosphoserine phosphatase (EC 3.1.3.3). Genes: SAMN05660199_02043 (A0A1H0K6K6)
  O-phospho-L-serine + H2O = L-serine + phosphate [RHEA:21208]
  O-phospho-D-serine + H2O = D-serine + phosphate [RHEA:24873]
